Organism: Homo sapiens
Category: Metabolic

Description
17-Methylhenicosanoylcarnitine is an acylcarnitine. The general role of acylcarnitines is to transport acyl-groups, organic acids and fatty acids, from the cytoplasm into the mitochondria so that they can be broken down to produce energy. As part of this process, 17-methylhenicosanoic acid is first transported into the cell via the long-chain fatty acid transport protein 1 (FATP1). Once inside the cell it undergoes a reaction to form an acyl-CoA derivative called 17-methylhenicosanoyl-CoA. This reaction is facilitated by the long-chain fatty-acid CoA ligase 1 protein, which adds a CoA moiety to appropriate acyl groups. Many acyl-CoA groups will then further react with other zwitterionic compounds such as carnitine (to form acylcarnitines) and amino acids (to form acyl amides). The carnitine needed to form acylcarnitines inside the cell is transported into the cell by the organic cation/carnitine transporter 2. In forming an acylcarnitine derivative, 17-methylhenicosanoyl-CoA reacts with L-carnitine to form 17-methylhenicosanoylcarnitine. This reaction is catalyzed by carnitine O-palmitoyltransferase. This enzyme resides in the mitochondrial outer membrane. While this reaction takes place, the 17-methylhenicosanoylcarnitine is moved into the mitochondrial intermembrane space. Following the reaction, the newly synthesized acylcarnitine is transported into the mitochondrial matrix by a mitochondrial carnitine/acylcarnitine carrier protein found in the mitochondrial inner membrane. Once in the matrix, 17-methylhenicosanoylcarnitine can react with the carnitine O-palmitoyltransferase 2 enzyme found in the mitochondrial inner membrane to once again form 17-methylhenicosanoyl-CoA and L-carnitine. 17-Methylhenicosanoyl-CoA then enters into the mitochondrial beta-oxidation pathway to form aceytl-CoA. Acetyl-CoA can go on to enter the TCA cycle, or it can react with L-carnitine to form L-acetylcarnitine in a reaction catalyzed by Carnitine O-acetyltransferase. This reaction can occur in both directions, and L-acetylcarnitine and CoA can react to form acetyl-CoA and L-carnitine in certain circumstances. Finally, acetyl-CoA in the cytosol can be catalyzed by acetyl-CoA carboxylase 1 to form malonyl-CoA, which inhibits the action of carnitine O-palmitoyltransferase 1, thereby preventing 17-methylhenicosanoylcarnitine from forming and thereby preventing it from being transported into the mitochondria.

Reactions among these elements
1. Malonyl-CoA => Acetyl-CoA + Carbon dioxide; enzyme: Malonyl-CoA decarboxylase, mitochondrial (MLYCD)
2. Acetyl-CoA + L-Carnitine <=> L-Acetylcarnitine + Coenzyme A; enzyme: Carnitine O-acetyltransferase (CRAT)
3. L-Acetylcarnitine + L-Carnitine => Acetyl-CoA + Coenzyme A; enzyme: Carnitine O-acetyltransferase (CRAT)
4. Acetyl-CoA => Malonyl-CoA; enzyme: Acetyl-CoA carboxylase 1 (ACACA)

Proteins
Carnitine O-palmitoyltransferase 1, liver isoform (CPT1A, P50416); Long-chain fatty acid transport protein 1 (SLC27A1, Q6PCB7); Mitochondrial carnitine/acylcarnitine carrier protein (SLC25A20, O43772); Long-chain-fatty-acid--CoA ligase 1 (ACSL1, P33121); Acetyl-CoA carboxylase 1 (ACACA, Q13085); Malonyl-CoA decarboxylase, mitochondrial (MLYCD, O95822); Carnitine O-palmitoyltransferase 2, mitochondrial (CPT2, P23786); Carnitine O-acetyltransferase (CRAT, P43155); Transporter

Genes in the diagram
SLC22A5

Compounds and other labels in the diagram
Acetyl-CoA; Adenosine monophosphate; Adenosine triphosphate; Biotin; Carbon dioxide; Coenzyme A; Fatty Acids; L-Acetylcarnitine; L-Carnitine; Magnesium; Malonyl-CoA; Manganese; Pyrophosphate

References
PMID 1607358, PMID 8584017, PMID 14702039, PMID 12189492, PMID 7892212

Pathway: Acylcarnitine 17-Methylhenicosanoylcarnitine (SMP0123725, PW125181)